Organism: Vespula pensylvanica. Proteins placed by automatic annotation (unreviewed entries).

Sub-pathway: S-adenosylmethioninamine from S-adenosyl-L-methionine
Step 1 of 1: adenosylmethionine decarboxylase (EC 4.1.1.50). Genes: H0235_014128 (A0A834KSD4)
  S-adenosyl-L-methionine + H(+) = S-adenosyl 3-(methylsulfanyl)propylamine + CO2 [RHEA:15981]

Pathway: S-adenosylmethioninamine biosynthesis (amine and polyamine biosynthesis) in Vespula pensylvanica.
